Butanoate metabolism in Desulfatitalea tepidiphila S28bF
Subsystem of EMBL GEMs Desulfatitalea tepidiphila S28bF, a genome-scale metabolic model of Desulfatitalea tepidiphila S28bF. It holds 4 reactions and 2 genes.
The model file names no subsystems; reactions are grouped by the subsystem or pathway that their identifiers have in BiGG, VMH, KEGG or MetaCyc, so a group may be only a fragment of its pathway.

1. 4-hydroxybutanoyl-CoA dehydratase
   4-Hydroxybutanoyl-CoA → H2O + Vinylacetyl-CoA  (cytosol)
   Genes: WP_054029769.1

2. Acetoin dehydrogenase, EC 1.1.1.303
   Nicotinamide adenine dinucleotide + R Acetoin → H+ + Nicotinamide adenine dinucleotide - reduced + Diacetyl  (cytosol)
   Genes: WP_054033464.1

3. Acetoin dehydrogenase
   Nicotinamide adenine dinucleotide phosphate + R Acetoin → H+ + Nicotinamide adenine dinucleotide phosphate - reduced + Diacetyl  (cytosol)
   Genes: WP_054033464.1

4. HCO3 equilibration reaction, EC 4.2.1.1
   CO2 + H2O ⇌ H+ + Bicarbonate  (cytosol)
   Genes: none (spontaneous)

Genes: WP_054029769.1, WP_054033464.1